Target: Pstpip2
Organism: Rattus norvegicus (translated from human by orthology)
Identifier: A0A8I5ZZT4

Regulation collected from pathway and interaction resources:
- Atr acts on Pstpip2 [SPIKE; PMID 18077418]
- A0A0G2JSI8 regulates transcription of Pstpip2 [HTRIdb; PMID 20610535]
- A6IUK8 regulates transcription of Pstpip2 [HTRIdb; PMID 21245298]